Organism: Comamonas thiooxydans. Proteins placed by automatic annotation (unreviewed entries).

Sub-pathway: phosphatidylethanolamine from CDP-diacylglycerol
Step 2 of 2: phosphatidylserine decarboxylase (EC 4.1.1.65). Genes: psd (P608_18700, A0A0E3CEC1)
  a 1,2-diacyl-sn-glycero-3-phospho-L-serine + H(+) = a 1,2-diacyl-sn-glycero-3-phosphoethanolamine + CO2 [RHEA:20828]

Pathway: phosphatidylethanolamine biosynthesis (phospholipid metabolism) in Comamonas thiooxydans.
